Pathway: Citrate cycle (TCA cycle) - Fusobacterium hominis
KEGG pathway fho00020
Organism: Fusobacterium hominis (Prokaryotes > Bacteria > Fusobacteriota > Fusobacterium)
Genes are placed on KEGG's reference pathway by orthology. The organism may not use every step.
Class: Metabolism > Carbohydrate metabolism

[Reactions]
  Fumarate <=> (S)-Malate. (S)-Malate <=> Fumarate + H2O (R01082, EC 4.2.1.2). Catalysed by fumarate hydratase subunit alpha: H9Q81_02485; fumarate hydratase subunit beta: H9Q81_02490.
  Pyruvate <=> Acetyl-CoA. 2 Reduced ferredoxin + Acetyl-CoA + CO2 + 2 H+ <=> 2 Oxidized ferredoxin + Pyruvate + CoA (R01196, EC 1.2.7.1). Catalysed by pyruvate-ferredoxin/flavodoxin oxidoreductase: nifJ (H9Q81_02700), nifJ (H9Q81_04000).

[Modules complete in this genome]
  Pyruvate oxidation, pyruvate => acetyl-CoA (M00307)
